GMP biosynthesis in Apibacter mensalis

Class: Purine metabolism. Proteins placed by automatic annotation (unreviewed entries).

Sub-pathway: GMP from XMP (L-Gln route)
Step 1 of 1: GMP synthase (glutamine-hydrolyzing) (EC 6.3.5.2). Genes: guaA (Ga0061079_102181, A0A0X3AML7)
  XMP + L-glutamine + ATP + H2O = GMP + L-glutamate + AMP + diphosphate + 2 H(+) [RHEA:11680]
